Nutrient uptake > phosphorus assimilation > phosphate uptake > phosphate transporter (PHT1)
Aegilops tauschii, MapMan bin assignment (PLAZA 5.0)

Identifier: 25.3.2.1
Parent bin: Nutrient uptake > phosphorus assimilation > phosphate uptake

Genes assigned to this bin (15):
AET4Gv20752400, AET7Gv20167800, AET2Gv20076700, AET4Gv20752300, AET6Gv20603200, AET4Gv20752600, AET2Gv20076600, AET4Gv20018900, AET5Gv21066900, AET5Gv21143500, AET4Gv20783400, AET7Gv20166700, AET5Gv21143700, AET4Gv20752800, AET7Gv20564300
